A KEGG organism pathway
Organism: Streptomyces hundungensis (Prokaryotes > Bacteria > Actinomycetota > Streptomyces)
The steps and any description are KEGG's general ones. This genome's genes are matched to them by orthology.

[Genes]
* uvrD2 (DWB77_02716): ATP-dependent DNA helicase UvrD2 [K03657; EC 5.6.2.4]
* pcrA_1 (DWB77_02720): ATP-dependent DNA helicase PcrA [K03657; EC 5.6.2.4]
* uvrD1 (DWB77_03116): ATP-dependent DNA helicase UvrD1 [K03657; EC 5.6.2.4]
* xseA (DWB77_02897): Exodeoxyribonuclease 7 large subunit [K03601; EC 3.1.11.6]
* xseB (DWB77_02898): Exodeoxyribonuclease 7 small subunit [K03602; EC 3.1.11.6]
* ssb2_1 (DWB77_00011): Single-stranded DNA-binding protein 2 [K03111]
* ssb2_2 (DWB77_03883): Single-stranded DNA-binding protein 2 [K03111]
* ssb (DWB77_05001): Single-stranded DNA-binding protein [K03111]
* ssb1 (DWB77_05011): Single-stranded DNA-binding protein 1 [K03111]
* dnaE1 (DWB77_05665): DNA polymerase III subunit alpha [K02337; EC 2.7.7.7]
* dnaN (DWB77_03912): DNA polymerase III subunit beta [K02338; EC 2.7.7.7]
* dnaX_1 (DWB77_03751): DNA polymerase III subunit gamma/tau [K02343; EC 2.7.7.7]
* DWB77_05135: hypothetical protein [K02340; EC 2.7.7.7]
* dnaX_2 (DWB77_04234): DNA polymerase III subunit gamma/tau [K02341; EC 2.7.7.7]
* dnaQ_1 (DWB77_01804): DNA polymerase III subunit epsilon [K02342; EC 2.7.7.7]
* dnaQ_2 (DWB77_05889): DNA polymerase III subunit epsilon [K02342; EC 2.7.7.7]
* polC (DWB77_06218): DNA polymerase III PolC-type [K02342; EC 2.7.7.7]
* ligA (DWB77_02403): DNA ligase A [K01972; EC 6.5.1.2]

The pathway described above: Mismatch repair - Streptomyces hundungensis
KEGG pathway shun03430
Class: Genetic Information Processing > Replication and repair
